Ribosome 50S subunit in Geomonas paludis RG22

Genome GCF_023221575.1 (Thermodesulfobacteriota); 30 of 33 orthologous groups present.

- RplA, Ribosomal protein L1 (COG0081): M1B72_RS04355 (WP_248646987.1, 233 aa)
- RplB, Ribosomal protein L2 (COG0090): M1B72_RS04420 (WP_183350969.1, 274 aa)
- RplC, Ribosomal protein L3 (COG0087): M1B72_RS04405 (WP_183350963.1, 211 aa)
- RplD, Ribosomal protein L4 (COG0088): M1B72_RS04410 (WP_183350965.1, 207 aa)
- RplE, Ribosomal protein L5 (COG0094): M1B72_RS04465 (WP_183350980.1, 179 aa)
- RplF, Ribosomal protein L6P/L9E (COG0097): M1B72_RS04480 (WP_183350986.1, 180 aa)
- RplI, Ribosomal protein L9 (COG0359): M1B72_RS14030 (WP_183350610.1, 147 aa)
- RplJ, Ribosomal protein L10 (COG0244): M1B72_RS04360 (WP_183350951.1, 173 aa)
- RplK, Ribosomal protein L11 (COG0080): M1B72_RS04350 (WP_183350948.1, 140 aa)
- RplL, Ribosomal protein L7/L12 (COG0222): M1B72_RS04365 (WP_183350953.1, 126 aa)
- RplM, Ribosomal protein L13 (COG0102): M1B72_RS04275 (WP_183349856.1, 142 aa)
- RplN, Ribosomal protein L14 (COG0093): M1B72_RS04455 (WP_129128535.1, 122 aa)
- RplO, Ribosomal protein L15 (COG0200): M1B72_RS04500 (WP_183350994.1, 146 aa)
- RplP, Ribosomal protein L16/L10AE (COG0197): M1B72_RS04440 (WP_183350971.1, 140 aa)
- RplQ, Ribosomal protein L17 (COG0203): M1B72_RS04545 (WP_183351007.1, 177 aa)
- RplR, Ribosomal protein L18 (COG0256): M1B72_RS04485 (WP_183350988.1, 122 aa)
- RplS, Ribosomal protein L19 (COG0335): M1B72_RS03520 (WP_183351097.1, 118 aa)
- RplT, Ribosomal protein L20 (COG0292): M1B72_RS11905 (WP_015720525.1, 117 aa)
- RplU, Ribosomal protein L21 (COG0261): M1B72_RS21505 (WP_015718499.1, 102 aa)
- RplW, Ribosomal protein L23 (COG0089): M1B72_RS04415 (WP_183350967.1, 94 aa)
- RplX, Ribosomal protein L24 (COG0198): M1B72_RS04460 (WP_183350978.1, 108 aa)
- RplY, Ribosomal protein L25 (general stress protein Ctc) (COG1825): M1B72_RS14060 (WP_183350620.1, 195 aa)
- RpmA, Ribosomal protein L27 (COG0211): M1B72_RS21500 (WP_183344437.1, 85 aa)
- RpmC, Ribosomal protein L29 (COG0255): M1B72_RS04445 (WP_183350973.1, 62 aa)
- RpmD, Ribosomal protein L30/L7E (COG1841): M1B72_RS04495 (WP_183350992.1, 58 aa)
- RpmE, Ribosomal protein L31 (COG0254): M1B72_RS02050 (WP_183349277.1, 67 aa)
- RpmG, Ribosomal protein L33 (COG0267): M1B72_RS04330 (WP_183350942.1, 50 aa)
- RpmH, Ribosomal protein L34 (COG0230): M1B72_RS00150 (WP_183344104.1, 49 aa)
- RpmI, Ribosomal protein L35 (COG0291): M1B72_RS11910 (WP_129128247.1, 65 aa)
- RpmJ, Ribosomal protein L36 (COG0257): M1B72_RS04520 (WP_012529389.1, 37 aa)
Not found in this genome: RplV (COG0091), RpmB (COG0227), RpmF (COG0333)
